Organism: Caldisphaera lagunensis DSM 15908, genome GCF_000317795.1 (Crenarchaeota); 1 of 2 orthologous groups of one pathway present.

- AdhE, Succinate-semialdehyde dehydrogenase (COG1012; EC 1.2.1.16): CALAG_RS00895 (WP_015231868.1, 499 aa), CALAG_RS01000 (WP_015231887.1, 482 aa), CALAG_RS06165 (WP_048816806.1, 512 aa)
  (1) succinate semialdehyde + NADP(+) + H2O = succinate + NADPH + 2 H(+). (2) succinate semialdehyde + NAD(+) + H2O = succinate + NADH + 2 H(+)
Not found in this genome: PutA (COG0506)

Pathway or system: Proline degradation.
